Riboflavin biosynthesis in Tenacibaculum holothuriorum

Class: Cofactor biosynthesis. Proteins placed by automatic annotation (unreviewed entries).

Sub-pathway: 2-hydroxy-3-oxobutyl phosphate from D-ribulose 5-phosphate
Step 1 of 1: 3,4-dihydroxy-2-butanone-4-phosphate synthase (EC 4.1.99.12). Genes: ribB (WH52_10995, A0A1Y2PB56), ribB (WH52_05610, A0A1Y2PCU7)
  D-ribulose 5-phosphate = (2S)-2-hydroxy-3-oxobutyl phosphate + formate + H(+) [RHEA:18457]

Sub-pathway: 5-amino-6-(D-ribitylamino)uracil from GTP
Step 2 of 4: diaminohydroxyphosphoribosylaminopyrimidine deaminase (EC 3.5.4.26); 5-amino-6-(5-phosphoribosylamino)uracil reductase (EC 1.1.1.193). Genes: WH52_00650 (A0A1Y2PHC9)
  2,5-diamino-6-hydroxy-4-(5-phosphoribosylamino)-pyrimidine + H2O + H(+) = 5-amino-6-(5-phospho-D-ribosylamino)uracil + NH4(+) [RHEA:21868]
  5-amino-6-(5-phospho-D-ribitylamino)uracil + NADP(+) = 5-amino-6-(5-phospho-D-ribosylamino)uracil + NADPH + H(+) [RHEA:17845]

Sub-pathway: riboflavin from 2-hydroxy-3-oxobutyl phosphate and 5-amino-6-(D-ribitylamino)uracil
Step 1 of 2: 6,7-dimethyl-8-ribityllumazine synthase (EC 2.5.1.78). Genes: ribH (WH52_09330, A0A1Y2PB08)
  (2S)-2-hydroxy-3-oxobutyl phosphate + 5-amino-6-(D-ribitylamino)uracil = 6,7-dimethyl-8-(1-D-ribityl)lumazine + phosphate + 2 H2O + H(+) [RHEA:26152]
